# Solute transport > primary active transport > V-type ATPase complex > peripheral V1 subcomplex

Organism: Petunia axillaris
Source: MapMan bin assignment (PLAZA 5.0)

Solute transport > primary active transport > V-type ATPase complex > peripheral V1 subcomplex > subunit A (1):
Peaxi162Scf00177g00618

Solute transport > primary active transport > V-type ATPase complex > peripheral V1 subcomplex > subunit B (2):
Peaxi162Scf00078g01330, Peaxi162Scf00362g00534

Solute transport > primary active transport > V-type ATPase complex > peripheral V1 subcomplex > subunit C (1):
Peaxi162Scf00171g01130

Solute transport > primary active transport > V-type ATPase complex > peripheral V1 subcomplex > subunit D (2):
Peaxi162Scf00245g00083, Peaxi162Scf00402g00091

Solute transport > primary active transport > V-type ATPase complex > peripheral V1 subcomplex > subunit E (4):
Peaxi162Scf00074g01325, Peaxi162Scf00102g01738, Peaxi162Scf00117g01411, Peaxi162Scf00732g00152

Solute transport > primary active transport > V-type ATPase complex > peripheral V1 subcomplex > subunit F (3):
Peaxi162Scf00198g01017, Peaxi162Scf00199g00925, Peaxi162Scf01294g00317

Solute transport > primary active transport > V-type ATPase complex > peripheral V1 subcomplex > subunit G (3):
Peaxi162Scf00011g00744, Peaxi162Scf00156g01212, Peaxi162Scf00809g00422

Solute transport > primary active transport > V-type ATPase complex > peripheral V1 subcomplex > subunit H (2):
Peaxi162Scf00062g00013, Peaxi162Scf01313g00235

Identifier: 24.1.1.2
Parent bin: Solute transport > primary active transport > V-type ATPase complex
Child terms with annotated genes: Solute transport > primary active transport > V-type ATPase complex > peripheral V1 subcomplex > subunit A (1); Solute transport > primary active transport > V-type ATPase complex > peripheral V1 subcomplex > subunit B (2); Solute transport > primary active transport > V-type ATPase complex > peripheral V1 subcomplex > subunit C (1); Solute transport > primary active transport > V-type ATPase complex > peripheral V1 subcomplex > subunit D (2); Solute transport > primary active transport > V-type ATPase complex > peripheral V1 subcomplex > subunit E (4); Solute transport > primary active transport > V-type ATPase complex > peripheral V1 subcomplex > subunit F (3); Solute transport > primary active transport > V-type ATPase complex > peripheral V1 subcomplex > subunit G (3); Solute transport > primary active transport > V-type ATPase complex > peripheral V1 subcomplex > subunit H (2)
